L-histidine biosynthesis in Allobogoriella caseilytica

Class: Amino-acid biosynthesis. Proteins placed by automatic annotation (unreviewed entries).

Sub-pathway: L-histidine from 5-phospho-alpha-D-ribose 1-diphosphate
Step 1 of 9: ATP phosphoribosyltransferase (EC 2.4.2.17). Genes: hisG (EDD31_2812, A0A3N2BGM8)
  1-(5-phospho-beta-D-ribosyl)-ATP + diphosphate = 5-phospho-alpha-D-ribose 1-diphosphate + ATP [RHEA:18473]
Step 2 of 9: phosphoribosyl-ATP diphosphatase (EC 3.6.1.31). Genes: hisE (EDD31_2811, A0A3N2BGK9)
  1-(5-phospho-beta-D-ribosyl)-ATP + H2O = 1-(5-phospho-beta-D-ribosyl)-5'-AMP + diphosphate + H(+) [RHEA:22828]
Step 3 of 9: phosphoribosyl-AMP cyclohydrolase (EC 3.5.4.19); phosphoribosyl-ATP diphosphatase (EC 3.6.1.31). Genes: hisI (EDD31_0011, A0A3N2B996)
  1-(5-phospho-beta-D-ribosyl)-5'-AMP + H2O = 1-(5-phospho-beta-D-ribosyl)-5-[(5-phospho-beta-D-ribosylamino)methylideneamino]imidazole-4-carboxamide [RHEA:20049]
  1-(5-phospho-beta-D-ribosyl)-ATP + H2O = 1-(5-phospho-beta-D-ribosyl)-5'-AMP + diphosphate + H(+) [RHEA:22828]
Step 4 of 9: 1-(5-phosphoribosyl)-5-[(5-phosphoribosylamino)methylideneamino]imidazole-4-carboxamide isomerase (EC 5.3.1.16). Genes: hisA (EDD31_2595, A0A3N2BGJ8)
  1-(5-phospho-beta-D-ribosyl)-5-[(5-phospho-beta-D-ribosylamino)methylideneamino]imidazole-4-carboxamide = 5-[(5-phospho-1-deoxy-D-ribulos-1-ylimino)methylamino]-1-(5-phospho-beta-D-ribosyl)imidazole-4-carboxamide [RHEA:15469]
Step 5 of 9: imidazole glycerol-phosphate synthase (EC 4.3.2.10). Genes: hisF (EDD31_0012, A0A3N2B8R3)
  5-[(5-phospho-1-deoxy-D-ribulos-1-ylimino)methylamino]-1-(5-phospho-beta-D-ribosyl)imidazole-4-carboxamide + L-glutamine = D-erythro-1-(imidazol-4-yl)glycerol 3-phosphate + 5-amino-1-(5-phospho-beta-D-ribosyl)imidazole-4-carboxamide + L-glutamate + H(+) [RHEA:24793]
Step 5 of 9: imidazole glycerol-phosphate synthase (EC 4.3.2.10); glutaminase (EC 3.5.1.2). Genes: hisH (EDD31_2594, A0A3N2BG05)
  5-[(5-phospho-1-deoxy-D-ribulos-1-ylimino)methylamino]-1-(5-phospho-beta-D-ribosyl)imidazole-4-carboxamide + L-glutamine = D-erythro-1-(imidazol-4-yl)glycerol 3-phosphate + 5-amino-1-(5-phospho-beta-D-ribosyl)imidazole-4-carboxamide + L-glutamate + H(+) [RHEA:24793]
  L-glutamine + H2O = L-glutamate + NH4(+) [RHEA:15889]
Step 6 of 9: imidazoleglycerol-phosphate dehydratase (EC 4.2.1.19). Genes: hisB (EDD31_2592, A0A3N2BFZ4)
  D-erythro-1-(imidazol-4-yl)glycerol 3-phosphate = 3-(imidazol-4-yl)-2-oxopropyl phosphate + H2O [RHEA:11040]
Step 7 of 9: histidinol-phosphate transaminase (EC 2.6.1.9). Genes: hisC (EDD31_2591, A0A3N2BG43)
  L-histidinol phosphate + 2-oxoglutarate = 3-(imidazol-4-yl)-2-oxopropyl phosphate + L-glutamate [RHEA:23744]
Step 8 of 9: histidinol-phosphatase (EC 3.1.3.15). Genes: EDD31_2147 (A0A3N2BET8)
  L-histidinol phosphate + H2O = L-histidinol + phosphate [RHEA:14465]
Step 9 of 9: histidinol dehydrogenase (EC 1.1.1.23). Genes: hisD (EDD31_2586, A0A3N2BG37)
  L-histidinol + 2 NAD(+) + H2O = L-histidine + 2 NADH + 3 H(+) [RHEA:20641]

Not placed at a step:
Other members. Genes: EDD31_0354 (A0A3N2B9R4)
